L-valine biosynthesis

Organism: Phyllostachys edulis
Source: MosobambooCyc enzyme list, placed on PMN pathways by enzyme name (computationally predicted pathway/genome database)

Identifier: VALSYN-PWY
Pathway class: L-valine Biosynthesis
Part of: superpathway of branched chain amino acid biosynthesis; superpathway of isoleucine and valine biosynthesis
Linked pathways: 3-methyl-2-oxobutanoate -> phosphopantothenate biosynthesis I -> L-alanine biosynthesis I -> L-leucine biosynthesis
Evidence in the reference record: experimental

Summary (from the reference record of this pathway):
All three branched-chain amino acids, leucine, isoleucine and valine, are essential amino acids, which human and animals must obtain from their diet. The biosynthesis pathways in plants are largely inferred from microbial pathways. Valine and leucine are both derived from pyruvate. Their biosynthesis shares the same initial steps. On the other hand, isoleucine is derived from threonine. However, the isoleucine biosynthesis pathway is almost parallel to valine biosynthesis, except for its first step which involves a threonine deaminase. These two pathways share four common enzymes, each enzyme has dual substrate specificity. Many steps in the branched-chain amino acid biosynthesis pathways are commercially significant targets for herbicides. They include threonine deaminase, acetolactate synthase, and ketol-acid reductoisomerase. This pathway occurs in plastids.

Steps:
1. H+ + 2 pyruvate => (S)-2-acetolactate + CO2 (EC 2.2.1.6; ACETOLACTSYN-RXN)
   enzyme: acetolactate synthase, encoded by PH02Gene27245, PH02Gene34179, PH02Gene48981, PH02Gene28326, PH02Gene46551, PH02Gene27826, PH02Gene30946, PH02Gene34344, PH02Gene39120, PH02Gene06933, PH02Gene48587, PH02Gene23631, PH02Gene23732, PH02Gene16054
2. (S)-2-acetolactate + NADPH + H+ => (2R)-2,3-dihydroxy-3-methylbutanoate + NADP+ (EC 1.1.1.86; ACETOLACTREDUCTOISOM-RXN)
   enzyme: (2R)-2,3-dihydroxy-3-methylbutanoate:NADP+ oxidoreductase (isomerizing), encoded by PH02Gene14534, PH02Gene46656, PH02Gene04196, PH02Gene05523, PH02Gene06250, PH02Gene13344, PH02Gene47156, PH02Gene45793, PH02Gene01176, PH02Gene28809, PH02Gene30840, PH02Gene17075, PH02Gene03964, PH02Gene03965, PH02Gene38914, PH02Gene31003, PH02Gene22247, PH02Gene17345
3. (2R)-2,3-dihydroxy-3-methylbutanoate => 3-methyl-2-oxobutanoate + H2O (EC 4.2.1.9; DIHYDROXYISOVALDEHYDRAT-RXN)
   enzyme: 2,3-dihydroxy-isovalerate dehydratase, encoded by PH02Gene33157, PH02Gene31952, PH02Gene37642, PH02Gene34500
4. L-glutamate + 3-methyl-2-oxobutanoate <=> L-valine + 2-oxoglutarate (EC 2.6.1.42; BRANCHED-CHAINAMINOTRANSFERVAL-RXN)
   no enzyme is linked to this step in the database

Genes (36): PH02Gene27245, PH02Gene34179, PH02Gene48981, PH02Gene28326, PH02Gene46551, PH02Gene27826, PH02Gene30946, PH02Gene34344, PH02Gene39120, PH02Gene06933, PH02Gene48587, PH02Gene23631, PH02Gene23732, PH02Gene16054, PH02Gene14534, PH02Gene46656, PH02Gene04196, PH02Gene05523, PH02Gene06250, PH02Gene13344, PH02Gene47156, PH02Gene45793, PH02Gene01176, PH02Gene28809, PH02Gene30840, PH02Gene17075, PH02Gene03964, PH02Gene03965, PH02Gene38914, PH02Gene31003, PH02Gene22247, PH02Gene17345, PH02Gene33157, PH02Gene31952, PH02Gene37642, PH02Gene34500
